AGORA2 Acinetobacter calcoaceticus RUH2202, a genome-scale metabolic model of Acinetobacter calcoaceticus RUH2202: subsystems with one or two reactions

Biosynthesis of 12-, 14- and 16-membered macrolides
1. 10-deoxymethymycin,reduced ferredoxin:oxygen oxidoreductase (methymycin-forming)
   10-Deoxymethymycin + H+ + NADPH + O2 -> H2O + Methymycin + NADP+  (cytosol)
   Genes: WP_003651119.1
2. 10-deoxymethymycin,reduced ferredoxin:oxygen oxidoreductase (neomethymycin-forming)
   10-Deoxymethymycin + H+ + NADPH + O2 -> H2O + NADP+ + Neomethymycin  (cytosol)
   Genes: WP_003651119.1

Polycyclic aromatic hydrocarbon degradation
1. Salicylate hydroxylase (EC 1.14.13.1)
   1-Hydroxy-2-naphthoate + 2 H+ + NADH + O2 -> 1,2-Naphthalenediol + CO2 + H2O + NAD+  (cytosol)
   Genes: HMPREF0012_RS12530 or HMPREF0012_RS07815
2. salicylate,NADH:oxygen oxidoreductase (1-hydroxylating, decarboxylating), EC 1.14.13.1
   H+ + NADH + O2 + Salicylic acid, o-Hydroxybenzoic acid -> Catechol + CO2 + H2O + NAD+  (cytosol)
   Genes: HMPREF0012_RS07815 or HMPREF0012_RS12530

Zeatin biosynthesis
1. 2-Isopentenyl-diphosphate:ATP delta2-isopentenyltransferase
   ATP + Dimethylallyl diphosphate + H+ <-> Isopentenyladenosine-5-triphosphate + Diphosphate  (cytosol)
   Genes: WP_003650078.1 or HMPREF0012_RS00080
2. 2-Isopentenyl-diphosphate:ADP delta2-isopentenyltransferase
   ADP + Dimethylallyl diphosphate + H+ <-> Isopnetenyladenosine-5-diphosphate + Diphosphate  (cytosol)
   Genes: HMPREF0012_RS00080 or WP_003650078.1

Xylene degradation
1. 2-Methylbenzaldehyde: NADP+ Oxidoreductase
   2-Methylbenzaldehyde + H2O + NADP+ <-> 2-Methylbenzoic acid + 2 H+ + NADPH  (cytosol)
   Genes: WP_003652697.1

Carbon fixation pathways in prokaryotes
1. 3-Hydroxypropionyl-CoA hydro-lyase
   3-hydroxypropanoyl-CoA(4-) <-> H2O + acryloyl-CoA(4-)  (cytosol)
   Genes: (HMPREF0012_RS00625 or WP_003655004.1 or DY143_RS00705 or HMPREF0012_RS16790 or WP_035357492.1 or WP_003650868.1 or HMPREF0012_RS13640 or WP_003653135.1 or WP_035357573.1 or WP_003656121.1 or HMPREF0012_RS03300 or WP_003651126.1 or HMPREF0012_RS14965 or HMPREF0012_RS09650) or (WP_003654856.1 or HMPREF0012_RS14550)
2. 3-Hydroxypropionyl-CoA Synthatase
   3-hydroxypropanoyl-CoA(4-) + ADP + phosphate <-> 3-hydroxypropionate + ATP + CoA  (cytosol)
   Genes: HMPREF0012_RS04460 or HMPREF0012_RS16785

Plant polysaccharide degradation
1. UDP-apiose:apigenin 7-O-beta-D-glucoside 2-O-beta-D-apiofuranosyltransferase
   Apigenin 7-O-beta-D-glucoside + UDP-apiose <-> Apigenin 7-O-[beta-D-apiosyl-(1->2)-beta-D-glucoside] + H+ + UDP  (cytosol)
   Genes: HMPREF0012_RS15320

Vitamin C metabolism
1. L-Ascorbate:oxygen oxidoreductase, EC 1.10.3.3
   2 L-ascorbate + 2 H+ + O2 <-> 2 dehydroascorbide(1-) + 2 H2O  (cytosol)
   Genes: WP_003651849.1

C5-branched dibasic acid metabolism
1. (3S)-citryl-CoA oxaloacetate-lyase (acetyl-CoA-forming)
   (3S)-Citryl-CoA <-> Acetyl-CoA + H+ + Oxaloacetate  (cytosol)
   Genes: WP_003650289.1 or HMPREF0012_RS00730

Diphthamide synthesis
1. Diphthine:ammonia ligase (ADP-forming)
   ATP + Ammonium + Peptide diphthine <-> ADP + H+ + Peptide diphthamide + phosphate  (cytosol)
   Genes: WP_003653303.1

Bile acid metabolism
1. 7alpha,12alpha-dihydroxy-3-oxochol-4-enoate hydro-lyase
   7alpha,12alpha-Dihydroxy-3-oxochol-4-enoate <-> H2O + 12alpha-Hydroxy-3-oxochola-4,6-dienoate  (cytosol)
   Genes: eno
2. rxn03289
   3alpha,7alpha,12alpha,24-Tetrahydroxy-5beta-cholestanoyl-CoA + NAD+ <-> 3alpha,7alpha,12alpha-trihydroxy-24-oxo-5beta-cholestan-26-oyl-CoA(4-) + H+ + NADH  (cytosol)
   Genes: HMPREF0012_RS02995 or WP_003650870.1 or HMPREF0012_RS07560 or WP_003651131.1 or HMPREF0012_RS13640 or WP_003655239.1 or WP_003651897.1 or HMPREF0012_RS15625 or HMPREF0012_RS03325 or WP_003651020.1

Nicotine degradation
1. 2,3-Dimethylmalate hydro-lyase
   2,3-Dimethylmalate <-> 2,3-Dimethylmaleate + H2O  (cytosol)
   Genes: WP_003650891.1

Squalene and cholesterol synthesis
1. Diphosphomevalonate Decarboxylase, Cytosol
   (R)-5-Diphosphomevalonate + ATP -> ADP + CO2 + Isopentenyl diphosphate + phosphate  (cytosol)
   Genes: WP_003650543.1
2. (2E,6E)-farnesyl-diphosphate diphosphate-lyase(alpha-farnesene-forming)
   Farnesyl diphosphate <-> alpha-Farnesene + Diphosphate  (cytosol)
   Genes: WP_003651625.1 or HMPREF0012_RS04925

Diterpenoid biosynthesis
1. (Gibberellin-9),2-oxoglutarate:oxygen oxidoreductase (3beta-hydroxylating)
   2-Oxoglutarate + Gibberellin A9 + O2 <-> CO2 + Gibberellin A4 + Succinate  (cytosol)
   Genes: WP_003652547.1 or WP_003651267.1 or HMPREF0012_RS07870
2. (Gibberellin-20),2-oxoglutarate:oxygen oxidoreductase (3beta-hydroxylating)
   2-Oxoglutarate + Gibberellin 20 + O2 -> CO2 + Gibberellin 1 + Succinate  (cytosol)
   Genes: WP_003651267.1 or HMPREF0012_RS07870 or WP_003652547.1

tRNA Charging
1. glutamyl-tRNA reductase, EC 1.2.1.70
   L-Glutamyl-tRNA(Glu) + H+ + NADPH -> L-Glutamate 1-semialdehyde + NADP+ + tRNA (Glu)  (cytosol)
   Genes: WP_003653323.1 or HMPREF0012_RS10185
2. Glutamyl-tRNA synthetase, EC 6.1.1.17
   ATP + L-glutamate + tRNA (Glu) -> AMP + L-Glutamyl-tRNA(Glu) + Diphosphate  (cytosol)
   Genes: HMPREF0012_RS11690

Geraniol degradation
1. geranial:NAD+ oxidoreductase
   H2O + NAD+ + trans-Citral <-> Geranic acid + 2 H+ + NADH  (cytosol)
   Genes: WP_003654731.1 or HMPREF0012_RS14265
2. 3-hydroxy-5-methylhex-4-enoyl-CoA:NAD+ oxidoreductase
   3-Hydroxy-5-methylhex-4-enoyl-CoA + NAD+ <-> 5-Methyl-3-oxo-4-hexenoyl-CoA + H+ + NADH  (cytosol)
   Genes: WP_003651897.1 or HMPREF0012_RS15625 or WP_003651131.1 or HMPREF0012_RS13640 or WP_003655239.1 or HMPREF0012_RS03325 or WP_003651020.1 or HMPREF0012_RS02995 or WP_003650870.1 or HMPREF0012_RS07560

Arachidonic acid metabolism
1. Glutathione Peroxidase, EC 1.11.1.9
   5(S)-HPETE(1-) + 2 Reduced glutathione -> 5(S)-HETE + Oxidized glutathione + H2O  (cytosol)
   Genes: HMPREF0012_RS16535 or HMPREF0012_RS03915 or DY143_RS05870 or WP_003655521.1

Biosynthesis of siderophore group nonribosomal peptides
1. isochorismatase, EC 3.3.2.1
   H2O + Isochorismate -> 2,3-Dihydro-2,3-dihydroxybenzoate + Pyruvate  (cytosol)
   Genes: WP_003651740.1 or HMPREF0012_RS06735 or WP_003650416.1 or WP_003654046.1 or HMPREF0012_RS12295 or WP_003652206.1

Transport, extracellular
1. Indole-3-pyruvate decarboxylase, EC 4.1.1.43, 4.1.1.74
   H+ + Indolepyruvate <-> CO2 + indol-3-ylacetaldehyde  (cytosol)
   Genes: HMPREF0012_RS01130

Ascorbate and aldarate metabolism
1. L-Gulono-1,4-lactone lactonohydrolase
   L-gulono-1,4-lactone + H2O <-> L-gulonate + H+  (cytosol)
   Genes: pth

Histone phosphorylation
1. [Protein]-L-serine epimerase
   Protein serine <-> [Protein]-D-serine  (cytosol)
   Genes: HMPREF0012_RS14010 or WP_003654659.1 or HMPREF0012_RS12745 or WP_003654207.1
2. ATP:protein-L-histidine N(pi)-phosphotransferase
   ATP + Protein histidine -> ADP + H+ + Protein N-pros-phosphohistidine  (cytosol)
   Genes: WP_003654854.1 or HMPREF0012_RS14545

Limonene and pinene degradation
1. cis-2-Methyl-5-isopropylhexa-2,5-dienal dehydrogenase
   cis-2-Methyl-5-isopropylhexa-2,5-dienal + H2O + NAD+ <-> cis-2-Methyl-5-isopropylhexa-2,5-dienoic acid + 2 H+ + NADH  (cytosol)
   Genes: WP_003654731.1 or HMPREF0012_RS14265
2. trans-2-Methyl-5-isopropylhexa-2,5-dienal dehydrogenase
   H2O + NAD+ + trans-2-Methyl-5-isopropylhexa-2,5-dienal <-> 2 H+ + NADH + trans-2-Methyl-5-isopropylhexa-2,5-dienoic acid  (cytosol)
   Genes: HMPREF0012_RS14265 or WP_003654731.1

Alkaloid synthesis
1. N-Methylputrescine:Oxygen Oxidoreductase (Deaminating), EC 1.4.3.6
   N-methylputrescinium(2+) + O2 -> 1-methylpyrrolinium + Hydrogen peroxide + Ammonium  (cytosol)
   Genes: DY143_RS17725

Primary amine metabolism
1. Octopamine hydro-lyase (deaminating)
   p-Hydroxyphenylethanolamine <-> (4-hydroxyphenyl)acetaldehyde + Ammonium  (cytosol)
   Genes: DY143_RS00140

D-Arginine and D-ornithine metabolism
1. Ornithine racemase
   Ornithine <-> D-ornithinium(1+)  (cytosol)
   Genes: HMPREF0012_RS15625 or HMPREF0012_RS13640

Cyanoamino acid metabolism
1. (Z)-phenylacetaldehyde-oxime hydro-lyase
   (Z)-Phenylacetaldehyde oxime <-> Benzyl cyanide + H2O  (cytosol)
   Genes: HMPREF0012_RS07690 or HMPREF0012_RS16835 or WP_003652488.1 or WP_003655650.1

CoA catabolism
1. (R)-Pantetheine Amidohydrolase, EC 3.5.1.92
   H2O + pantetheine -> cysteaminium + (R)-Pantothenate  (cytosol)
   Genes: WP_003653730.1 or HMPREF0012_RS11305

Oxidative phosphorylation
1. Inorganic Diphosphatase, EC 3.6.1.1
   H2O + Diphosphate -> H+ + 2 phosphate  (cytosol)
   Genes: HMPREF0012_RS13175

Bile acid synthesis
1. Palmitoyl Coenzyme A Hydrolase
   choloyl-CoA(4-) + H2O -> Cholate + CoA + H+  (cytosol)
   Genes: HMPREF0012_RS04460 or HMPREF0012_RS16785
2. Alcohol Dehydrogenase Bile Acid Biosynthesis
   NAD+ + 5beta-cholestane-3alpha,7alpha,26-triol <-> H+ + NADH + 3alpha,7alpha-dihydroxy-5beta-cholestan-26-al  (cytosol)
   Genes: WP_003652295.1 or WP_003654280.1 or DY143_RS12905 or HMPREF0012_RS07020 or HMPREF0012_RS05650 or HMPREF0012_RS05635 or HMPREF0012_RS16335 or WP_003652382.1 or WP_035357337.1 or HMPREF0012_RS07300 or WP_003651859.1 or HMPREF0012_RS12930 or HMPREF0012_RS01440

Isoquinoline alkaloid biosynthesis
1. (R)-reticuline:NADP+ oxidoreductase
   1,2-Dehydroreticulinium + NADPH <-> NADP+ + (R)-Reticuline  (cytosol)
   Genes: WP_003650889.1 or WP_003650521.1 or WP_003651704.1 or DY143_RS01620 or WP_003652448.1

Selenoamino acid metabolism
1. Se-Adenosylselenohomocysteine Hydrolase, EC 3.3.1.1
   H2O + Se-Adenosylselenohomocysteine -> Adenosine + Selenohomocysteine  (cytosol)
   Genes: HMPREF0012_RS12295 or WP_003652206.1 or WP_003654046.1 or WP_003651740.1 or HMPREF0012_RS06735 or WP_003650416.1
2. Selenophosphate Synthase, EC 2.7.9.3
   ATP + H2O + Selenide -> AMP + phosphate + Selenophosphate  (cytosol)
   Genes: WP_035358315.1

Taurine and hypotaurine metabolism
1. L-arginine:taurine amidinotransferase
   L-arginine + Taurine <-> Ornithine + Taurocyamine  (cytosol)
   Genes: WP_003652316.1 or HMPREF0012_RS07090